Bacteriochlorophyll biosynthesis in Sulfitobacter noctilucicola

Class: Porphyrin-containing compound metabolism. Proteins placed by automatic annotation (unreviewed entries).

Member: magnesium chelatase (EC 6.6.1.1). Genes: GGR93_003870 (A0A7W6Q7N6)
  protoporphyrin IX + Mg(2+) + ATP + H2O = Mg-protoporphyrin IX + ADP + phosphate + 3 H(+) [RHEA:13961]
Member: chlorophyllide a reductase (EC 1.3.7.15). Genes: GGR93_003858 (A0A7W6Q7N3)
  bacteriochlorophyllide a + 2 oxidized [2Fe-2S]-[ferredoxin] + ADP + phosphate = 3-acetyl-3-devinylchlorophyllide a + 2 reduced [2Fe-2S]-[ferredoxin] + ATP + H2O + H(+) [RHEA:48944]
  3-deacetyl-3-vinylbacteriochlorophyllide a + 2 oxidized [2Fe-2S]-[ferredoxin] + ADP + phosphate = chlorophyllide a + 2 reduced [2Fe-2S]-[ferredoxin] + ATP + H2O + H(+) [RHEA:37051]
  3-deacetyl-3-(1-hydroxyethyl)bacteriochlorophyllide a + 2 oxidized [2Fe-2S]-[ferredoxin] + ADP + phosphate = 3-devinyl-3-(1-hydroxyethyl)chlorophyllide a + 2 reduced [2Fe-2S]-[ferredoxin] + ATP + H2O + H(+) [RHEA:48948]
Other members. Genes: GGR93_003859 (A0A7W6MBK5)
